Biosynthesis of enediyne antibiotics - Dactylosporangium aurantiacum
KEGG pathway daur01059
Organism: Dactylosporangium aurantiacum (Prokaryotes > Bacteria > Actinomycetota > Dactylosporangium)
Genes are placed on KEGG's reference pathway by orthology. The organism may not use every step.
Class: Metabolism > Metabolism of terpenoids and polyketides

Enediyne natural products are potent antitumor antibiotics produced by a variety of Actinomycetes. Enediyne has a unique structure consisting of three building blocks: aromatic, sugar and enediyne core. The enediyne core contains two acetylenic groups conjugated to a double bond in a 9- or 10-membered ring, and it is synthesized by an iterative type I polyketide synthase and other tailoring proteins. The 10-membered enediyne such as calicheamicin also contains an allylic trisulfide group, which acts as a trigger for diradical formation. This diagram shows the biosynthesis of C-1027, maduropeptin, neocarzinostatin, kedarcidin and calicheamicin. Some aromatic moieties are synthesized via iterative type I polyketide synthases, and others are derived from chorismate and aromatic amino acids such as tyrosine and azatyrosine. Finally, the aromatic and sugar building blocks are attached to the enediyne core by acyltransferases, condensation enzymes and glucosyltransferases.

Genes:
* Daura_16905: epoxide hydrolase [K21159]
